One subsystem of EMBL GEMs Clostridium novyi NT, a genome-scale metabolic model of Clostridium novyi NT: 93 reactions and 12 genes.
The model file names no subsystems; reactions are grouped by the subsystem or pathway that their identifiers have in BiGG, VMH, KEGG or MetaCyc, so a group may be only a fragment of its pathway.

- 2-Acyl-sn-glycero-3-phosphoethanolamine (n-C14:1) + ATP + Tetradecenoate (n-C14:1) → AMP + Phosphatidylethanolamine (ditetradec-7-enoyl, n-C14:1) + Diphosphate in the cytosol. 2-acyl-glycerophospho-ethanolamine acyltransferase (n-C14:1), no gene assigned.
- 2-Acyl-sn-glycero-3-phosphoglycerol (n-C14:1) + ATP + Tetradecenoate (n-C14:1) → AMP + Phosphatidylglycerol (ditetradec-7-enoyl, n-C14:1) + Diphosphate in the cytosol. 2-acyl-glycerophospho-glycerol acyltransferase (n-C14:1), no gene assigned.
- 2-Acyl-sn-glycero-3-phosphoglycerol (n-C16:0) + ATP + Hexadecanoate (n-C16:0) → AMP + Phosphatidylglycerol (dihexadecanoyl, n-C16:0) + Diphosphate in the cytosol. 2-acyl-glycerophospho-glycerol acyltransferase (n-C16:0), no gene assigned.
- 1,2-Diacyl-sn-glycerol (didodecanoyl, n-C12:0) + ATP → ADP + H+ + 1,2-didodecanoyl-sn-glycerol 3-phosphate in the cytosol. Diacylglycerol kinase (n-C12:0), encoded by NT01CX_RS07920.
- CTP + H+ + 1,2-didodecanoyl-sn-glycerol 3-phosphate → CDP-1,2-didodecanoylglycerol + Diphosphate in the cytosol. CDP-diacylglycerol synthetase (n-C12:0) (EC 2.7.7.41), encoded by NT01CX_RS06220 or NT01CX_RS06270.
- CDP-1,2-didodecanoylglycerol + Glycerol 3-phosphate → CMP + H+ + Phosphatidylglycerophosphate (didodecanoyl, n-C12:0) in the cytosol. Phosphatidylglycerol synthase (n-C12:0) (EC 2.7.8.5), encoded by pgsA.
- H2O + Phosphatidylglycerophosphate (didodecanoyl, n-C12:0) → Phosphatidylglycerol (didodecanoyl, n-C12:0) + Phosphate in the cytosol. Phosphatidylglycerol phosphate phosphatase (n-C14:0) (EC 3.1.3.27), no gene assigned.
- CDP-1,2-didodecanoylglycerol + L-Serine → CMP + H+ + Phosphatidylserine (didodecanoyl, n-C12:0) in the cytosol. Phosphatidylserine syntase (n-C12:0) (EC 2.7.8.8), encoded by pssA.
- H+ + Phosphatidylserine (didodecanoyl, n-C12:0) → CO2 + Phosphatidylethanolamine (didodecanoyl, n-C12:0) in the cytosol. Phosphatidylserine decarboxylase (n-C12:0) (EC 4.1.1.65), encoded by NT01CX_RS11740.
- 1,2-Diacyl-sn-glycerol (ditetradecanoyl, n-C14:0) + ATP → ADP + H+ + 1,2-ditetradecanoyl-sn-glycerol 3-phosphate in the cytosol. Diacylglycerol kinase (n-C14:0), encoded by NT01CX_RS07920.
- CTP + H+ + 1,2-ditetradecanoyl-sn-glycerol 3-phosphate → CDP-1,2-ditetradecanoylglycerol + Diphosphate in the cytosol. CDP-diacylglycerol synthetase (n-C14:0) (EC 2.7.7.41), encoded by NT01CX_RS06220 or NT01CX_RS06270.
- CDP-1,2-ditetradecanoylglycerol + Glycerol 3-phosphate → CMP + H+ + Phosphatidylglycerophosphate (ditetradecanoyl, n-C14:0) in the cytosol. Phosphatidylglycerol synthase (n-C14:0), encoded by pgsA.
- H2O + Phosphatidylglycerophosphate (ditetradecanoyl, n-C14:0) → Phosphatidylglycerol (ditetradecanoyl, n-C14:0) + Phosphate in the cytosol. Phosphatidylglycerol phosphate phosphatase (n-C14:0), no gene assigned.
- CDP-1,2-ditetradecanoylglycerol + L-Serine → CMP + H+ + Phosphatidylserine (ditetradecanoyl, n-C14:0) in the cytosol. Phosphatidylserine syntase (n-C14:0), encoded by pssA.
- H+ + Phosphatidylserine (ditetradecanoyl, n-C14:0) → CO2 + Phosphatidylethanolamine (ditetradecanoyl, n-C14:0) in the cytosol. Phosphatidylserine decarboxylase (n-C14:0), encoded by NT01CX_RS11740.
- 1,2-Diacyl-sn-glycerol (dihexadecanoyl, n-C16:0) + ATP → ADP + H+ + 1,2-dihexadecanoyl-sn-glycerol 3-phosphate in the cytosol. Diacylglycerol kinase (n-C16:0) (EC 2.7.1.107), encoded by NT01CX_RS07920.
- CTP + H+ + 1,2-dihexadecanoyl-sn-glycerol 3-phosphate → CDP-1,2-dihexadecanoylglycerol + Diphosphate in the cytosol. CDP-diacylglycerol synthetase (n-C16:0) (EC 2.7.7.41), encoded by NT01CX_RS06220 or NT01CX_RS06270.
- CDP-1,2-dihexadecanoylglycerol + Glycerol 3-phosphate → CMP + H+ + Phosphatidylglycerophosphate (dihexadecanoyl, n-C16:0) in the cytosol. Phosphatidylglycerol synthase (n-C16:0) (EC 2.7.8.5), encoded by pgsA.
- CDP-1,2-dihexadecanoylglycerol + L-Serine → CMP + H+ + Phosphatidylserine (dihexadecanoyl, n-C16:0) in the cytosol. Phosphatidylserine syntase (n-C16:0) (EC 2.7.8.8), encoded by pssA.
- H+ + Phosphatidylserine (dihexadecanoyl, n-C16:0) → CO2 + Phosphatidylethanolamine (dihexadecanoyl, n-C16:0) in the cytosol. Phosphatidylserine decarboxylase (n-C16:0) (EC 4.1.1.65), encoded by NT01CX_RS11740.
- 1,2-Diacyl-sn-glycerol (dihexadec-9-enoyl, n-C16:1) + ATP → ADP + H+ + 1,2-dihexadec-9-enoyl-sn-glycerol 3-phosphate in the cytosol. Diacylglycerol kinase (n-C16:1), encoded by NT01CX_RS07920.
- CTP + H+ + 1,2-dihexadec-9-enoyl-sn-glycerol 3-phosphate → CDP-1,2-dihexadec-9-enoylglycerol + Diphosphate in the cytosol. CDP-diacylglycerol synthetase (n-C16:1) (EC 2.7.7.41), encoded by NT01CX_RS06220 or NT01CX_RS06270.
- CDP-1,2-dihexadec-9-enoylglycerol + Glycerol 3-phosphate → CMP + H+ + Phosphatidylglycerophosphate (dihexadec-9-enoyl, n-C16:1) in the cytosol. Phosphatidylglycerol synthase (n-C16:1) (EC 2.7.8.5), encoded by pgsA.
- H2O + Phosphatidylglycerophosphate (dihexadec-9-enoyl, n-C16:1) → Phosphatidylglycerol (dihexadec-9-enoyl, n-C16:1) + Phosphate in the cytosol. Phosphatidylglycerol phosphate phosphatase (n-C16:1) (EC 3.1.3.27), no gene assigned.
- 1,2-Diacyl-sn-glycerol (dioctadecanoyl, n-C18:0) + ATP → ADP + H+ + 1,2-dioctadecanoyl-sn-glycerol 3-phosphate in the cytosol. Diacylglycerol kinase (n-C18:0), encoded by NT01CX_RS07920.
- CTP + H+ + 1,2-dioctadecanoyl-sn-glycerol 3-phosphate → CDP-1,2-dioctadecanoylglycerol + Diphosphate in the cytosol. CDP-diacylglycerol synthetase (n-C18:0) (EC 2.7.7.41), encoded by NT01CX_RS06220 or NT01CX_RS06270.
- CDP-1,2-dioctadecanoylglycerol + Glycerol 3-phosphate → CMP + H+ + Phosphatidylglycerophosphate (dioctadecanoyl, n-C18:0) in the cytosol. Phosphatidylglycerol synthase (n-C18:0) (EC 2.7.8.5), encoded by pgsA.
- H2O + Phosphatidylglycerophosphate (dioctadecanoyl, n-C18:0) → Phosphatidylglycerol (dioctadecanoyl, n-C18:0) + Phosphate in the cytosol. Phosphatidylglycerol phosphate phosphatase (n-C18:0) (EC 3.1.3.27), no gene assigned.
- CDP-1,2-dioctadecanoylglycerol + L-Serine → CMP + H+ + Phosphatidylserine (dioctadecanoyl, n-C18:0) in the cytosol. Phosphatidylserine syntase (n-C18:0) (EC 2.7.8.8), encoded by pssA.
- H+ + Phosphatidylserine (dioctadecanoyl, n-C18:0) → CO2 + Phosphatidylethanolamine (dioctadecanoyl, n-C18:0) in the cytosol. Phosphatidylserine decarboxylase (n-C18:0) (EC 4.1.1.65), encoded by NT01CX_RS11740.
- 1,2-Diacyl-sn-glycerol (dioctadec-11-enoyl, n-C18:1) + ATP → ADP + H+ + 1,2-dioctadec-11-enoyl-sn-glycerol 3-phosphate in the cytosol. Diacylglycerol kinase (n-C18:1), encoded by NT01CX_RS07920.
- CTP + H+ + 1,2-dioctadec-11-enoyl-sn-glycerol 3-phosphate → CDP-1,2-dioctadec-11-enoylglycerol + Diphosphate in the cytosol. CDP-diacylglycerol synthetase (n-C18:1) (EC 2.7.7.41), encoded by NT01CX_RS06220 or NT01CX_RS06270.
- CDP-1,2-dioctadec-11-enoylglycerol + Glycerol 3-phosphate → CMP + H+ + Phosphatidylglycerophosphate (dioctadec-11-enoyl, n-C18:1) in the cytosol. Phosphatidylglycerol synthase (n-C18:1) (EC 2.7.8.5), encoded by pgsA.
- H2O + Phosphatidylglycerophosphate (dioctadec-11-enoyl, n-C18:1) → Phosphatidylglycerol (dioctadec-11-enoyl, n-C18:1) + Phosphate in the cytosol. Phosphatidylglycerol phosphate phosphatase (n-C18:1) (EC 3.1.3.27), no gene assigned.
- CDP-1,2-dioctadec-11-enoylglycerol + L-Serine → CMP + H+ + Phosphatidylserine (dioctadec-11-enoyl, n-C18:1) in the cytosol. Phosphatidylserine syntase (n-C18:1) (EC 2.7.8.8), encoded by pssA.
- H+ + Phosphatidylserine (dioctadec-11-enoyl, n-C18:1) → CO2 + Phosphatidylethanolamine (dioctadec-11-enoyl, n-C18:1) in the cytosol. Phosphatidylserine decarboxylase (n-C18:1) (EC 4.1.1.65), encoded by NT01CX_RS11740.
- 2-Acyl-sn-glycero-3-phosphoethanolamine (n-C12:0) + H2O → Dodecanoate (n-C12:0) + Sn-Glycero-3-phosphoethanolamine + H+ in the cytosol. Lysophospholipase L2 (2-acylglycerophosphoethanolamine, n-C12:0), no gene assigned.
- Sn-Glycero-3-phosphoethanolamine + H2O → Ethanolamine + Glycerol 3-phosphate + H+ in the cytosol. Glycerophosphodiester phosphodiesterase (Glycerophosphoethanolamine) (EC 3.1.4.46), encoded by NT01CX_RS08655 or WP_039243293.1.
- Dodecanoyl-ACP (n-C12:0ACP) + Glycerol 3-phosphate → 1-dodecanoyl-sn-glycerol 3-phosphate + Acyl carrier protein in the cytosol. Glycerol-3-phosphate acyltransferase (C12:0) (EC 2.3.1.15), encoded by plsX.
- 1-dodecanoyl-sn-glycerol 3-phosphate + Dodecanoyl-ACP (n-C12:0ACP) → Acyl carrier protein + 1,2-didodecanoyl-sn-glycerol 3-phosphate in the cytosol. 1-tetradecanoyl-sn-glycerol 3-phosphate O-acyltransferase (n-C12:0) (EC 2.3.1.51), encoded by NT01CX_RS02610 or NT01CX_RS08385.
- Glycerol 3-phosphate + Myristoyl-ACP (n-C14:0ACP) → 1-tetradecanoyl-sn-glycerol 3-phosphate + Acyl carrier protein in the cytosol. Glycerol-3-phosphate acyltransferase (C14:0) (EC 2.3.1.15), encoded by plsX.
- 1-tetradecanoyl-sn-glycerol 3-phosphate + Myristoyl-ACP (n-C14:0ACP) → Acyl carrier protein + 1,2-ditetradecanoyl-sn-glycerol 3-phosphate in the cytosol. 1-tetradecanoyl-sn-glycerol 3-phosphate O-acyltransferase (n-C14:0) (EC 2.3.1.51), encoded by NT01CX_RS02610 or NT01CX_RS08385.
- Glycerol 3-phosphate + Palmitoyl-ACP (n-C16:0ACP) → 1-hexadecanoyl-sn-glycerol 3-phosphate + Acyl carrier protein in the cytosol. Glycerol-3-phosphate acyltransferase (C16:0) (EC 2.3.1.15), encoded by plsX.
- 1-hexadecanoyl-sn-glycerol 3-phosphate + Palmitoyl-ACP (n-C16:0ACP) → Acyl carrier protein + 1,2-dihexadecanoyl-sn-glycerol 3-phosphate in the cytosol. 1-hexadecanoyl-sn-glycerol 3-phosphate O-acyltransferase (n-C16:0) (EC 2.3.1.51), encoded by NT01CX_RS02610 or NT01CX_RS08385.
- Glycerol 3-phosphate + Cis-hexadec-9-enoyl-[acyl-carrier protein] (n-C16:1) → 1-hexadec-9-enoyl-sn-glycerol 3-phosphate + Acyl carrier protein in the cytosol. Glycerol-3-phosphate acyltransferase (C16:1) (EC 2.3.1.15), encoded by plsX.
- 1-hexadec-9-enoyl-sn-glycerol 3-phosphate + Cis-hexadec-9-enoyl-[acyl-carrier protein] (n-C16:1) → Acyl carrier protein + 1,2-dihexadec-9-enoyl-sn-glycerol 3-phosphate in the cytosol. 1-hexadec-7-enoyl-sn-glycerol 3-phosphate O-acyltransferase (n-C16:1) (EC 2.3.1.51), encoded by NT01CX_RS02610 or NT01CX_RS08385.
- Glycerol 3-phosphate + Octadecanoyl-ACP (n-C18:0ACP) → 1-octadecanoyl-sn-glycerol 3-phosphate + Acyl carrier protein in the cytosol. Glycerol-3-phosphate acyltransferase (C18:0) (EC 2.3.1.15), encoded by plsX.
- 1-octadecanoyl-sn-glycerol 3-phosphate + Octadecanoyl-ACP (n-C18:0ACP) → Acyl carrier protein + 1,2-dioctadecanoyl-sn-glycerol 3-phosphate in the cytosol. 1-octadecanoyl-sn-glycerol 3-phosphate O-acyltransferase (n-C18:0) (EC 2.3.1.51), encoded by NT01CX_RS02610 or NT01CX_RS08385.
- Glycerol 3-phosphate + Cis-octadec-11-enoyl-[acyl-carrier protein] (n-C18:1) → 1-octadec-11-enoyl-sn-glycerol 3-phosphate + Acyl carrier protein in the cytosol. Glycerol-3-phosphate acyltransferase (C18:1) (EC 2.3.1.15), encoded by plsX.
- 1-octadec-11-enoyl-sn-glycerol 3-phosphate + Cis-octadec-11-enoyl-[acyl-carrier protein] (n-C18:1) → Acyl carrier protein + 1,2-dioctadec-11-enoyl-sn-glycerol 3-phosphate in the cytosol. 1-octadec-7-enoyl-sn-glycerol 3-phosphate O-acyltransferase (n-C18:1) (EC 2.3.1.51), encoded by NT01CX_RS02610 or NT01CX_RS08385.
- Glycerol 3-phosphate + NAD+ ⇌ Dihydroxyacetone phosphate + H+ + NADH in the cytosol. Glycerol-3-phosphate dehydrogenase (NAD) (EC 1.1.1.94), encoded by NT01CX_RS10680.
- 2-Acyl-sn-glycero-3-phosphoethanolamine (n-C14:0) + H2O → Sn-Glycero-3-phosphoethanolamine + H+ + Tetradecanoate (n-C14:0) in the cytosol. Lysophospholipase L2 (2-acylglycerophosphoethanolamine, n-C14:0), no gene assigned.
- 2-Acyl-sn-glycero-3-phosphoethanolamine (n-C18:0) + H2O → Sn-Glycero-3-phosphoethanolamine + H+ + Octadecanoate (n-C18:0) in the cytosol. Lysophospholipase L2 (2-acylglycerophosphoethanolamine, n-C18:0) (EC 3.1.1.5), no gene assigned.
- 2-Acyl-sn-glycero-3-phosphoethanolamine (n-C18:1) + H2O → Sn-Glycero-3-phosphoethanolamine + H+ + Octadecenoate (n-C18:1) in the cytosol. Lysophospholipase L2 (2-acylglycerophosphoethanolamine, n-C18:1), no gene assigned.
- 2-Acyl-sn-glycero-3-phosphoglycerol (n-C16:1) + H2O → Glycerophosphoglycerol + H+ + Hexadecenoate (n-C16:1) in the cytosol. Lysophospholipase L2 (2-acylglycerophosphoglycerol, n-C16:1), no gene assigned.
- Glycerophosphoglycerol + H2O → Glycerol + Glycerol 3-phosphate + H+ in the cytosol. Glycerophosphodiester phosphodiesterase (Glycerophosphoglycerol) (EC 3.1.4.46), encoded by NT01CX_RS08655 or WP_039243293.1.
- H2O + Phosphatidylglycerophosphate (didodecanoyl, n-C12:0) → Phosphatidylglycerol (didodecanoyl, n-C12:0) + Phosphate in the periplasm. Phosphatidylglycerol phosphate phosphatase (periplasm, n-C14:0) (EC 3.1.3.27), no gene assigned.
- 2 Phosphatidylglycerol (didodecanoyl, n-C12:0) ⇌ Cardiolipin (tetradodecanoyl, n-C12:0) + Glycerol in the periplasm. Cardiolipin synthase (periplasmic, n-C12:0), no gene assigned.
- Cardiolipin (tetradodecanoyl, n-C12:0) + H2O → H+ + 1,2-didodecanoyl-sn-glycerol 3-phosphate + Phosphatidylglycerol (didodecanoyl, n-C12:0) in the periplasm. Cardiolipin hydrolase (periplasm, n-C12:0), no gene assigned.
- H2O + 1,2-didodecanoyl-sn-glycerol 3-phosphate → 1,2-Diacyl-sn-glycerol (didodecanoyl, n-C12:0) + Phosphate in the periplasm. Phosphatidate phosphatase (periplasmic, n-C12:0), no gene assigned.
- 2 Phosphatidylglycerol (ditetradecanoyl, n-C14:0) ⇌ Cardiolipin (tetratetradecanoyl, n-C14:0) + Glycerol in the periplasm. Cardiolipin synthase (periplasmic, n-C14:0), no gene assigned.
- Cardiolipin (tetratetradecanoyl, n-C14:0) + H2O → H+ + 1,2-ditetradecanoyl-sn-glycerol 3-phosphate + Phosphatidylglycerol (ditetradecanoyl, n-C14:0) in the periplasm. Cardiolipin hydrolase (periplasm, n-C14:0), no gene assigned.
- H2O + 1,2-ditetradecanoyl-sn-glycerol 3-phosphate → 1,2-Diacyl-sn-glycerol (ditetradecanoyl, n-C14:0) + Phosphate in the periplasm. Phosphatidate phosphatase (periplasmic, n-C14:0), no gene assigned.
- 2 Phosphatidylglycerol (dihexadecanoyl, n-C16:0) ⇌ Cardiolipin (tetrahexadecanoyl, n-C16:0) + Glycerol in the periplasm. Cardiolipin synthase (periplasmic, n-C16:0), no gene assigned.
- Cardiolipin (tetrahexadecanoyl, n-C16:0) + H2O → H+ + 1,2-dihexadecanoyl-sn-glycerol 3-phosphate + Phosphatidylglycerol (dihexadecanoyl, n-C16:0) in the periplasm. Cardiolipin hydrolase (periplasm, n-C16:0), no gene assigned.
- H2O + 1,2-dihexadecanoyl-sn-glycerol 3-phosphate → 1,2-Diacyl-sn-glycerol (dihexadecanoyl, n-C16:0) + Phosphate in the periplasm. Phosphatidate phosphatase (periplasmic, n-C16:0) (EC 3.1.3.4), no gene assigned.
- H2O + Phosphatidylglycerol (dihexadecanoyl, n-C16:0) → 2-Acyl-sn-glycero-3-phosphoglycerol (n-C16:0) + H+ + Hexadecanoate (n-C16:0) in the periplasm. Phospholipase A1 (phosphatidylglycerol, n-C16:0) (periplasm), no gene assigned.
- 2 Phosphatidylglycerol (dihexadec-9-enoyl, n-C16:1) ⇌ Cardiolipin (tetrahexadec-9-enoyl, n-C16:1) + Glycerol in the periplasm. Cardiolipin synthase (periplasmic, n-C16:1), no gene assigned.
- Cardiolipin (tetrahexadec-9-enoyl, n-C16:1) + H2O → H+ + 1,2-dihexadec-9-enoyl-sn-glycerol 3-phosphate + Phosphatidylglycerol (dihexadec-9-enoyl, n-C16:1) in the periplasm. Cardiolipin hydrolase (periplasm, n-C16:1), no gene assigned.
- H2O + 1,2-dihexadec-9-enoyl-sn-glycerol 3-phosphate → 1,2-Diacyl-sn-glycerol (dihexadec-9-enoyl, n-C16:1) + Phosphate in the periplasm. Phosphatidate phosphatase (periplasmic, n-C16:1), no gene assigned.
- H2O + Phosphatidylglycerol (dihexadec-9-enoyl, n-C16:1) → 2-Acyl-sn-glycero-3-phosphoglycerol (n-C16:1) + H+ + Hexadecenoate (n-C16:1) in the periplasm. Phospholipase A1 (phosphatidylglycerol, n-C16:1) (periplasm), no gene assigned.
- 2 Phosphatidylglycerol (dioctadecanoyl, n-C18:0) ⇌ Cardiolipin (tetraoctadecanoyl, n-C18:0) + Glycerol in the periplasm. Cardiolipin synthase (periplasmic, n-C18:0), no gene assigned.
- Cardiolipin (tetraoctadecanoyl, n-C18:0) + H2O → H+ + 1,2-dioctadecanoyl-sn-glycerol 3-phosphate + Phosphatidylglycerol (dioctadecanoyl, n-C18:0) in the periplasm. Cardiolipin hydrolase (periplasm, n-C18:0), no gene assigned.
- H2O + 1,2-dioctadecanoyl-sn-glycerol 3-phosphate → 1,2-Diacyl-sn-glycerol (dioctadecanoyl, n-C18:0) + Phosphate in the periplasm. Phosphatidate phosphatase (periplasmic, n-C18:0), no gene assigned.
- 2 Phosphatidylglycerol (dioctadec-11-enoyl, n-C18:1) ⇌ Cardiolipin (tetraoctadec-11-enoyl, n-C18:1) + Glycerol in the periplasm. Cardiolipin synthase (periplasmic, n-C18:1), no gene assigned.
- Cardiolipin (tetraoctadec-11-enoyl, n-C18:1) + H2O → H+ + 1,2-dioctadec-11-enoyl-sn-glycerol 3-phosphate + Phosphatidylglycerol (dioctadec-11-enoyl, n-C18:1) in the periplasm. Cardiolipin hydrolase (periplasm, n-C18:1), no gene assigned.
- H2O + 1,2-dioctadec-11-enoyl-sn-glycerol 3-phosphate → 1,2-Diacyl-sn-glycerol (dioctadec-11-enoyl, n-C18:1) + Phosphate in the periplasm. Phosphatidate phosphatase (periplasmic, n-C18:1), no gene assigned.
- H2O + Phosphatidylglycerophosphate (ditetradecanoyl, n-C14:0) → Phosphatidylglycerol (ditetradecanoyl, n-C14:0) + Phosphate in the periplasm. Phosphatidylglycerol phosphate phosphatase (periplasm, n-C14:0), no gene assigned.
- H2O + Phosphatidylglycerophosphate (dihexadecanoyl, n-C16:0) → Phosphatidylglycerol (dihexadecanoyl, n-C16:0) + Phosphate in the periplasm. Phosphatidylglycerol phosphate phosphatase (periplasm, n-C16:0) (EC 3.1.3.27), no gene assigned.
- H2O + Phosphatidylglycerophosphate (dihexadec-9-enoyl, n-C16:1) → Phosphatidylglycerol (dihexadec-9-enoyl, n-C16:1) + Phosphate in the periplasm. Phosphatidylglycerol phosphate phosphatase (periplasm, n-C16:1) (EC 3.1.3.27), no gene assigned.
- H2O + Phosphatidylglycerophosphate (dioctadecanoyl, n-C18:0) → Phosphatidylglycerol (dioctadecanoyl, n-C18:0) + Phosphate in the periplasm. Phosphatidylglycerol phosphate phosphatase (periplasm, n-C18:0) (EC 3.1.3.27), no gene assigned.
- H2O + Phosphatidylglycerophosphate (dioctadec-11-enoyl, n-C18:1) → Phosphatidylglycerol (dioctadec-11-enoyl, n-C18:1) + Phosphate in the periplasm. Phosphatidylglycerol phosphate phosphatase (periplasm, n-C18:1) (EC 3.1.3.27), no gene assigned.
- H2O + Phosphatidylethanolamine (didodecanoyl, n-C12:0) → 2-Acyl-sn-glycero-3-phosphoethanolamine (n-C12:0) + Dodecanoate (n-C12:0) + H+ in the periplasm. Phospholipase A1 (phosphatidylethanolamine, n-C12:0) (periplasm), no gene assigned.
- H2O + Phosphatidylethanolamine (ditetradecanoyl, n-C14:0) → 2-Acyl-sn-glycero-3-phosphoethanolamine (n-C14:0) + H+ + Tetradecanoate (n-C14:0) in the periplasm. Phospholipase A1 (phosphatidylethanolamine, n-C14:0) (periplasm), no gene assigned.
- H2O + Phosphatidylethanolamine (ditetradec-7-enoyl, n-C14:1) → 2-Acyl-sn-glycero-3-phosphoethanolamine (n-C14:1) + H+ + Tetradecenoate (n-C14:1) in the periplasm. Phospholipase A1 (phosphatidylethanolamine, n-C14:1) (periplasm), no gene assigned.
- H2O + Phosphatidylethanolamine (dioctadecanoyl, n-C18:0) → 2-Acyl-sn-glycero-3-phosphoethanolamine (n-C18:0) + H+ + Octadecanoate (n-C18:0) in the periplasm. Phospholipase A1 (phosphatidylethanolamine, n-C18:0) (periplasm) (EC 3.1.1.32), no gene assigned.
- H2O + Phosphatidylethanolamine (dioctadec-11-enoyl, n-C18:1) → 2-Acyl-sn-glycero-3-phosphoethanolamine (n-C18:1) + H+ + Octadecenoate (n-C18:1) in the periplasm. Phospholipase A1 (phosphatidylethanolamine, n-C18:1) (periplasm), no gene assigned.
- H2O + Phosphatidylglycerol (ditetradec-7-enoyl, n-C14:1) → 2-Acyl-sn-glycero-3-phosphoglycerol (n-C14:1) + H+ + Tetradecenoate (n-C14:1) in the periplasm. Phospholipase A1 (phosphatidylglycerol, n-C14:1) (periplasm), no gene assigned.
- H2O + Phosphatidylethanolamine (dihexadecanoyl, n-C16:0) → 1-Acyl-sn-glycero-3-phosphoethanolamine (n-C16:0) + H+ + Hexadecanoate (n-C16:0) in the periplasm. Phospholipase A2 (phosphatidylethanolamine, n-C16:0) (periplasm), no gene assigned.
- 1-Acyl-sn-glycero-3-phosphoethanolamine (n-C16:0) + H2O → Sn-Glycero-3-phosphoethanolamine + H+ + Hexadecanoate (n-C16:0) in the periplasm. Lysophospholipase L1 (2-acylglycerophosphoethanolamine, n-C16:0) (periplasm), no gene assigned.
- 5 H+ + 3 NADH + Sulfite → 3 H2O + Hydrogen sulfide + 3 NAD+ in the cytosol. Sulfite reductase, no gene assigned.
- CDP-1,2-ditetradec-7-enoylglycerol + H2O → CMP + 2 H+ + 1,2-ditetradec-7-enoyl-sn-glycerol 3-phosphate in the cytosol. CDP-Diacylglycerol pyrophostatase (n-C14:1) (EC 3.6.1.26), no gene assigned.
- CTP + H+ + 1,2-ditetradec-7-enoyl-sn-glycerol 3-phosphate → CDP-1,2-ditetradec-7-enoylglycerol + Diphosphate in the cytosol. CDP-diacylglycerol synthetase (n-C14:1) (EC 2.7.7.41), encoded by NT01CX_RS06270.

Genes: NT01CX_RS02610, NT01CX_RS08385, NT01CX_RS07920, NT01CX_RS06220, NT01CX_RS06270, plsX, NT01CX_RS10680, NT01CX_RS08655, WP_039243293.1, pgsA, NT01CX_RS11740, pssA

Subsystem: Glycerophospholipid metabolism